Organism: Isoptericola variabilis 225, genome GCF_000215105.1 (Actinomycetota); 12 of 12 orthologous groups of one pathway present.

- ArgA, N-acetylglutamate synthase (COG1246; EC 2.3.1.1): ISOVA_RS02695 (WP_233275980.1, 159 aa), ISOVA_RS04605 (WP_013838092.1, 264 aa), ISOVA_RS09055 (WP_041294828.1, 144 aa)
- ArgJ, Glutamate N-acetyltransferase (ornithine transacetylase) (COG1364; EC 2.3.1.1;EC 2.3.1.35): ISOVA_RS06740 (WP_013838500.1, 397 aa), ISOVA_RS11375 (WP_013839372.1, 381 aa)
- ArgB, N-acetylglutamate kinase (COG0548; EC 2.7.2.8): ISOVA_RS06745 (WP_013838501.1, 316 aa)
- ArgC, N-acetyl-gamma-glutamylphosphate reductase (COG0002; EC 1.2.1.38): ISOVA_RS06735 (WP_013838499.1, 360 aa)
- ArgD, Acetylornithine aminotransferase (COG0160; EC 2.6.1.11): ISOVA_RS12640 (WP_013839610.1, 455 aa)
- ArgD, Acetylornithine aminotransferase (COG4992; EC 2.6.1.11;EC 2.6.1.17): ISOVA_RS06750 (WP_013838502.1, 458 aa)
- ArgE, Acetylornithine deacetylase (COG0624; EC 3.5.1.16): ISOVA_RS04750 (WP_233275991.1, 360 aa), ISOVA_RS07205 (WP_013838584.1, 445 aa), ISOVA_RS09265 (WP_041295310.1, 457 aa)
- CarA, Carbamoylphosphate synthase small subunit (COG0505; EC 6.3.5.5): ISOVA_RS08085 (WP_221927857.1, 420 aa)
- CarB, Carbamoylphosphate synthase large subunit (COG0458; EC 6.3.5.5): ISOVA_RS08080 (WP_013838750.1, 1123 aa)
- ArgF, Ornithine carbamoyltransferase (COG0078; EC 2.1.3.3): ISOVA_RS06755 (WP_013838503.1, 310 aa)
- ArgG, Argininosuccinate synthase (COG0137; EC 6.3.4.5): ISOVA_RS06765 (WP_013838505.1, 409 aa)
- ArgH, Argininosuccinate lyase (COG0165; EC 4.3.2.1): ISOVA_RS06770 (WP_013838506.1, 477 aa)

Pathway or system: Arginine biosynthesis.
